Pathway: Propanoate metabolism - Marinitoga aeolica
KEGG pathway maeo00640
Organism: Marinitoga aeolica (Prokaryotes > Bacteria > Thermotogota > Marinitoga)
The steps and any description are KEGG's general ones. This genome's genes are matched to them by orthology.
Class: Metabolism > Carbohydrate metabolism

## Propanoyl-CoA metabolism, propanoyl-CoA => succinyl-CoA (module M00741, partly present)
1) Propanoyl-CoA => (S)-Methylmalonyl-CoA. Reaction R01859. No gene is listed for this step.
2) (S)-Methylmalonyl-CoA <=> (R)-Methylmalonyl-CoA. (R)-Methylmalonyl-CoA <=> (S)-Methylmalonyl-CoA (R02765, EC 5.1.99.1). Catalysed by methylmalonyl-CoA/ethylmalonyl-CoA epimerase: mce (JRV97_02530).
3) (R)-Methylmalonyl-CoA <=> Succinyl-CoA (R00833, EC 5.4.99.2). Catalysed by methylmalonyl-CoA mutase, N-terminal domain: JRV97_02515; methylmalonyl-CoA mutase, C-terminal domain: JRV97_02520.

## Further reactions
Propanoyl-CoA => 2-Oxobutanoate. 2 Oxidized ferredoxin + 2-Oxobutanoate + CoA <=> 2 Reduced ferredoxin + Propanoyl-CoA + CO2 + 2 H+ (R01199, EC 1.2.7.1). Catalysed by pyruvate ferredoxin oxidoreductase alpha subunit: porA (JRV97_02920); pyruvate ferredoxin oxidoreductase beta subunit: JRV97_02915; pyruvate ferredoxin oxidoreductase delta subunit: JRV97_02925; pyruvate ferredoxin oxidoreductase gamma subunit: JRV97_02930.
Propanoyl phosphate <=> Propanoyl-CoA. Propanoyl-CoA + Orthophosphate <=> Propanoyl phosphate + CoA (R00921, EC 2.3.1.8). Catalysed by putative phosphotransacetylase: JRV97_10475.
Enzyme N6-(dihydrolipoyl)lysine => Enzyme N6-(lipoyl)lysine. Enzyme N6-(dihydrolipoyl)lysine + NAD+ <=> Enzyme N6-(lipoyl)lysine + NADH + H+ (R07618, EC 1.8.1.4). Catalysed by dihydrolipoyl dehydrogenase: lpdA (JRV97_00050), lpdA (JRV97_08045).
Propanoate <=> Propanoyl phosphate. ATP + Propanoate <=> ADP + Propanoyl phosphate (R01353, EC 2.7.2.1). Catalysed by acetate kinase: JRV97_03595.
Succinate <=> Succinyl-CoA. ATP + Succinate + CoA <=> ADP + Orthophosphate + Succinyl-CoA (R00405, EC 6.2.1.5). Catalysed by succinyl-CoA synthetase alpha subunit: JRV97_04245; succinyl-CoA synthetase beta subunit: JRV97_04250.
Glycerone phosphate => Methylglyoxal. Glycerone phosphate <=> Methylglyoxal + Orthophosphate (R01016, EC 4.2.3.3). Catalysed by methylglyoxal synthase: JRV97_07980.

## Compounds on the reference map, across all species
Acetyl-CoA; Succinate; Thiamin diphosphate; Malonyl-CoA; Succinyl-CoA; beta-Alanine; Propanoyl-CoA; 2-Oxobutanoate; Glycerone phosphate; Propanoate; (S)-Lactate; 3-Oxopropanoate; (S)-Lactaldehyde; Propanal; Acrylic acid; Methylglyoxal; Propane-1,2-diol; (S)-Methylmalonyl-CoA; Propynoate; Lactoyl-CoA; Propenoyl-CoA; 3-Hydroxypropanoate; (R)-Methylmalonyl-CoA; Methylmalonate; 2-Methylcitrate; beta-Alanyl-CoA; Propanoyl phosphate; (Z)-But-2-ene-1,2,3-tricarboxylate; (2S,3R)-3-Hydroxybutane-1,2,3-tricarboxylate; Hydroxyacetone; 3-Hydroxypropionyl-CoA; Propane-1-ol; Propionyladenylate; 2-Hydroxybutanoic acid; 3-Oxopropionyl-CoA; (S)-Methylmalonate semialdehyde; Enzyme N6-(lipoyl)lysine; Enzyme N6-(dihydrolipoyl)lysine; 2-(alpha-Hydroxypropyl)thiamine diphosphate; Enzyme N6-(S-propyldihydrolipoyl)lysine; 2-Methyl-trans-aconitate

## Related pathways
Glycolysis / Gluconeogenesis; Citrate cycle (TCA cycle); Glycine, serine and threonine metabolism; Cysteine and methionine metabolism; Valine, leucine and isoleucine degradation; beta-Alanine metabolism; Pyruvate metabolism; C5-Branched dibasic acid metabolism; Pantothenate and CoA biosynthesis
